Coenzyme A biosynthesis in Liquorilactobacillus aquaticus DSM 21051

Class: Cofactor biosynthesis. Proteins placed by automatic annotation (unreviewed entries).

Sub-pathway: CoA from (R)-pantothenate
Step 1 of 5: pantothenate kinase (EC 2.7.1.33). Genes: coaA (FC19_GL001811, A0A0R2D4K0)
  (R)-pantothenate + ATP = (R)-4'-phosphopantothenate + ADP + H(+) [RHEA:16373]
Step 3 of 5: phosphopantothenoylcysteine decarboxylase (EC 4.1.1.36); phosphopantothenate--cysteine ligase (CTP) (EC 6.3.2.5). Genes: coaBC (FC19_GL000872, A0A0R2CY25)
  N-[(R)-4-phosphopantothenoyl]-L-cysteine + H(+) = (R)-4'-phosphopantetheine + CO2 [RHEA:16793]
  (R)-4'-phosphopantothenate + L-cysteine + CTP = N-[(R)-4-phosphopantothenoyl]-L-cysteine + CMP + diphosphate + H(+) [RHEA:19397]
Step 4 of 5: pantetheine-phosphate adenylyltransferase (EC 2.7.7.3). Genes: coaD (FC19_GL000797, A0A0R2CXV8)
  (R)-4'-phosphopantetheine + ATP + H(+) = 3'-dephospho-CoA + diphosphate [RHEA:19801]
Step 5 of 5: dephospho-CoA kinase (EC 2.7.1.24). Genes: coaE (FC19_GL000922, A0A0R2CY59)
  3'-dephospho-CoA + ATP = ADP + CoA + H(+) [RHEA:18245]
